# Peptidoglycan biosynthesis - Cytobacillus spongiae
KEGG pathway cspg00550
Organism: Cytobacillus spongiae (Prokaryotes > Bacteria > Bacilli > Cytobacillus)
The steps and any description are KEGG's general ones. This genome's genes are matched to them by orthology.
Class: Metabolism > Glycan biosynthesis and metabolism

Peptidoglycan is a macromolecule made of long aminosugar strands cross-linked by short peptides. It forms the cell wall in bacteria surrounding the cytoplasmic membrane. The glycan strands are typically comprised of repeating N-acetylglucosamine (GlcNAc) and N-acetylmuramic acid (MurNAc) disaccharides. Each MurNAc is linked to a peptide of three to five amino acid residues. Disaccharide subunits are first assembled on the cytoplasmic side of the bacterial membrane on a polyisoprenoid anchor (lipid I and II). Polymerization of disaccharide subunits by transglycosylases and cross-linking of glycan strands by transpeptidases occur on the other side of the membrane. Bacterial cell wall biosynthesis inhibitors form a major class of antibiotics.

Reactions
UDP-N-acetyl-alpha-D-glucosamine => UDP-N-acetyl-3-(1-carboxyvinyl)-D-glucosamine. Phosphoenolpyruvate + UDP-N-acetyl-alpha-D-glucosamine <=> UDP-N-acetyl-3-(1-carboxyvinyl)-D-glucosamine + Orthophosphate (R00660, EC 2.5.1.7). Catalysed by UDP-N-acetylglucosamine 1-carboxyvinyltransferase: murA (LS684_19180), LS684_19410.
UDP-N-acetyl-3-(1-carboxyvinyl)-D-glucosamine => UDP-N-acetylmuramate. UDP-N-acetylmuramate + NAD+ <=> UDP-N-acetyl-3-(1-carboxyvinyl)-D-glucosamine + NADH + H+ (R03191, EC 1.3.1.98). Catalysed by UDP-N-acetylmuramate dehydrogenase: murB (LS684_07745).
UDP-N-acetylmuramate => UDP-N-acetylmuramoyl-L-alanine. ATP + UDP-N-acetylmuramate + L-Alanine <=> ADP + Orthophosphate + UDP-N-acetylmuramoyl-L-alanine (R03193, EC 6.3.2.8). Catalysed by UDP-N-acetylmuramate--alanine ligase: murC (LS684_16380).
UDP-N-acetylmuramoyl-L-alanine => UDP-N-acetylmuramoyl-L-alanyl-D-glutamate. ATP + UDP-N-acetylmuramoyl-L-alanine + D-Glutamate <=> ADP + Orthophosphate + UDP-N-acetylmuramoyl-L-alanyl-D-glutamate (R02783, EC 6.3.2.9). Catalysed by UDP-N-acetylmuramoylalanine--D-glutamate ligase: murD (LS684_07730).
UDP-N-acetylmuramoyl-L-alanyl-gamma-D-glutamyl-L-lysine + D-Alanyl-D-alanine => UDPMurNAc(oyl-L-Ala-D-gamma-Glu-L-Lys-D-Ala-D-Ala). ATP + UDP-N-acetylmuramoyl-L-alanyl-gamma-D-glutamyl-L-lysine + D-Alanyl-D-alanine <=> ADP + Orthophosphate + UDPMurNAc(oyl-L-Ala-D-gamma-Glu-L-Lys-D-Ala-D-Ala) (R04573, EC 6.3.2.10). Catalysed by UDP-N-acetylmuramoyl-tripeptide--D-alanyl-D-alanine ligase: LS684_01465.
UDPMurNAc(oyl-L-Ala-D-gamma-Glu-L-Lys-D-Ala-D-Ala) + di-trans,poly-cis-Undecaprenyl phosphate => MurAc(oyl-L-Ala-D-gamma-Glu-L-Lys-D-Ala-D-Ala)-diphospho-undecaprenol. UDPMurNAc(oyl-L-Ala-D-gamma-Glu-L-Lys-D-Ala-D-Ala) + di-trans,poly-cis-Undecaprenyl phosphate <=> UMP + MurAc(oyl-L-Ala-D-gamma-Glu-L-Lys-D-Ala-D-Ala)-diphospho-undecaprenol (R05629, EC 2.7.8.13). Catalysed by phospho-N-acetylmuramoyl-pentapeptide-transferase: mraY (LS684_07725).
MurAc(oyl-L-Ala-D-gamma-Glu-L-Lys-D-Ala-D-Ala)-diphospho-undecaprenol => Undecaprenyl-diphospho-N-acetylmuramoyl-(N-acetylglucosamine)-L-alanyl-gamma-D-glutamyl-L-lysyl-D-alanyl-D-alanine. MurAc(oyl-L-Ala-D-gamma-Glu-L-Lys-D-Ala-D-Ala)-diphospho-undecaprenol + UDP-N-acetyl-alpha-D-glucosamine <=> Undecaprenyl-diphospho-N-acetylmuramoyl-(N-acetylglucosamine)-L-alanyl-gamma-D-glutamyl-L-lysyl-D-alanyl-D-alanine + UDP (R05662, EC 2.4.1.227). Catalysed by UDP-N-acetylglucosamine--N-acetylmuramyl-(pentapeptide) pyrophosphoryl-undecaprenol N-acetylglucosamine transferase: murG (LS684_07740), LS684_23855.
UDP-N-acetylmuramoyl-L-alanyl-D-glutamate => UDP-N-acetylmuramoyl-L-alanyl-gamma-D-glutamyl-meso-2,6-diaminopimelate. ATP + UDP-N-acetylmuramoyl-L-alanyl-D-glutamate + meso-2,6-Diaminoheptanedioate <=> ADP + Orthophosphate + UDP-N-acetylmuramoyl-L-alanyl-gamma-D-glutamyl-meso-2,6-diaminopimelate (R02788, EC 6.3.2.13). Catalysed by UDP-N-acetylmuramoyl-L-alanyl-D-glutamate--2,6-diaminopimelate ligase: LS684_07715.
UDP-N-acetylmuramoyl-L-alanyl-gamma-D-glutamyl-meso-2,6-diaminopimelate + D-Alanyl-D-alanine => UDP-N-acetylmuramoyl-L-alanyl-D-glutamyl-6-carboxy-L-lysyl-D-alanyl-D-alanine. ATP + UDP-N-acetylmuramoyl-L-alanyl-gamma-D-glutamyl-meso-2,6-diaminopimelate + D-Alanyl-D-alanine <=> ADP + Orthophosphate + UDP-N-acetylmuramoyl-L-alanyl-D-glutamyl-6-carboxy-L-lysyl-D-alanyl-D-alanine (R04617, EC 6.3.2.10). Catalysed by UDP-N-acetylmuramoyl-tripeptide--D-alanyl-D-alanine ligase: LS684_01465.
UDP-N-acetylmuramoyl-L-alanyl-D-glutamyl-6-carboxy-L-lysyl-D-alanyl-D-alanine + di-trans,poly-cis-Undecaprenyl phosphate => Undecaprenyl-diphospho-N-acetylmuramoyl-L-alanyl-D-glutamyl-meso-2,6-diaminopimeloyl-D-alanyl-D-alanine. UDP-N-acetylmuramoyl-L-alanyl-D-glutamyl-6-carboxy-L-lysyl-D-alanyl-D-alanine + di-trans,poly-cis-Undecaprenyl phosphate <=> UMP + Undecaprenyl-diphospho-N-acetylmuramoyl-L-alanyl-D-glutamyl-meso-2,6-diaminopimeloyl-D-alanyl-D-alanine (R05630, EC 2.7.8.13). Catalysed by phospho-N-acetylmuramoyl-pentapeptide-transferase: mraY.
Undecaprenyl-diphospho-N-acetylmuramoyl-L-alanyl-D-glutamyl-meso-2,6-diaminopimeloyl-D-alanyl-D-alanine => Undecaprenyl-diphospho-N-acetylmuramoyl-(N-acetylglucosamine)-L-alanyl-D-glutamyl-meso-2,6-diaminopimeloyl-D-alanyl-D-alanine. Undecaprenyl-diphospho-N-acetylmuramoyl-L-alanyl-D-glutamyl-meso-2,6-diaminopimeloyl-D-alanyl-D-alanine + UDP-N-acetyl-alpha-D-glucosamine <=> Undecaprenyl-diphospho-N-acetylmuramoyl-(N-acetylglucosamine)-L-alanyl-D-glutamyl-meso-2,6-diaminopimeloyl-D-alanyl-D-alanine + UDP (R05032, EC 2.4.1.227). Catalysed by UDP-N-acetylglucosamine--N-acetylmuramyl-(pentapeptide) pyrophosphoryl-undecaprenol N-acetylglucosamine transferase: murG, LS684_23855.
UDP-N-acetyl-3-(1-carboxyvinyl)-D-glucosamine => UDP-N-acetylmuramate. UDP-N-acetylmuramate + NADP+ <=> UDP-N-acetyl-3-(1-carboxyvinyl)-D-glucosamine + NADPH + H+ (R03192, EC 1.3.1.98). Catalysed by UDP-N-acetylmuramate dehydrogenase: murB.
D-Alanine <=> D-Alanyl-D-alanine. ATP + 2 D-Alanine <=> ADP + Orthophosphate + D-Alanyl-D-alanine (R01150, EC 6.3.2.4). Catalysed by D-alanine-D-alanine ligase: LS684_01460.
di-trans,poly-cis-Undecaprenol => di-trans,poly-cis-Undecaprenyl phosphate. ATP + di-trans,poly-cis-Undecaprenol <=> ADP + di-trans,poly-cis-Undecaprenyl phosphate (R05626, EC 2.7.1.66). Catalysed by undecaprenol kinase: LS684_14795.
trans,trans-Farnesyl diphosphate => di-trans,poly-cis-Undecaprenyl diphosphate. trans,trans-Farnesyl diphosphate + 8 Isopentenyl diphosphate <=> di-trans,poly-cis-Undecaprenyl diphosphate + 8 Diphosphate (R06447, EC 2.5.1.31). Catalysed by undecaprenyl diphosphate synthase: LS684_08405.
di-trans,poly-cis-Undecaprenyl diphosphate => di-trans,poly-cis-Undecaprenyl phosphate. di-trans,poly-cis-Undecaprenyl diphosphate + H2O <=> di-trans,poly-cis-Undecaprenyl phosphate + Orthophosphate (R05627, EC 3.6.1.27). Catalysed by undecaprenyl-diphosphatase: LS684_06030, bacA (LS684_12020), LS684_12180, LS684_23830; undecaprenyl-diphosphatase: LS684_11645.

Other genes on the map
LS684_13125: PBP1A family penicillin-binding protein [K05366; EC 2.4.99.28, 3.4.16.4]
LS684_05200: PBP1A family penicillin-binding protein [K12555; EC 2.4.99.28, 3.4.16.4]
LS684_11670: PBP1A family penicillin-binding protein [K12555; EC 2.4.99.28, 3.4.16.4]
LS684_17285: penicillin-binding protein [K18770; EC 2.4.99.28, 3.4.16.4]
LS684_19520: PBP1A family penicillin-binding protein [K21464; EC 2.4.99.28, 3.4.16.4]
LS684_07475: FtsW/RodA/SpoVE family cell cycle protein [K03588; EC 2.4.99.28]
spoVE (LS684_07735): stage V sporulation protein E [K03588; EC 2.4.99.28]
rodA (LS684_01355): rod shape-determining protein RodA [K05837; EC 2.4.99.28]
LS684_17840: rod shape-determining protein RodA [K05837; EC 2.4.99.28]
LS684_07705: penicillin-binding protein [K08724]
LS684_22595: penicillin-binding protein 2 [K08724]
LS684_07710: stage V sporulation protein D [K08384]
LS684_14585: penicillin-binding protein 2 [K21465]
LS684_22115: penicillin-binding protein 2 [K21465]
LS684_00080: D-alanyl-D-alanine carboxypeptidase [K07258; EC 3.4.16.4]
LS684_11345: D-alanyl-D-alanine carboxypeptidase [K07258; EC 3.4.16.4]
LS684_13590: D-alanyl-D-alanine carboxypeptidase [K07258; EC 3.4.16.4]
LS684_13675: D-alanyl-D-alanine carboxypeptidase [K07258; EC 3.4.16.4]
LS684_22160: D-alanyl-D-alanine carboxypeptidase [K07258; EC 3.4.16.4]
LS684_23315: D-alanyl-D-alanine carboxypeptidase [K07258; EC 3.4.16.4]
dacB (LS684_11055): D-alanyl-D-alanine carboxypeptidase/D-alanyl-D-alanine-endopeptidase [K07259; EC 3.4.16.4, 3.4.21.-]
LS684_12340: M15 family metallopeptidase [K07260; EC 3.4.17.14]
LS684_23975: M15 family metallopeptidase [K07260; EC 3.4.17.14]
LS684_16305: transglycosylase domain-containing protein [K03693]

Compounds on the reference map, across all species
UDP-N-acetyl-alpha-D-glucosamine; D-Alanine; trans,trans-Farnesyl diphosphate; UDP-N-acetylmuramoyl-L-alanyl-D-glutamate; D-Alanyl-D-alanine; UDP-N-acetylmuramate; UDP-N-acetylmuramoyl-L-alanine; di-trans,poly-cis-Undecaprenyl diphosphate; UDP-N-acetyl-3-(1-carboxyvinyl)-D-glucosamine; UDPMurNAc(oyl-L-Ala-D-gamma-Glu-L-Lys-D-Ala-D-Ala); MurAc(oyl-L-Ala-D-gamma-Glu-L-Lys-D-Ala-D-Ala)-diphospho-undecaprenol; UDP-N-acetylmuramoyl-L-alanyl-gamma-D-glutamyl-meso-2,6-diaminopimelate; UDP-N-acetylmuramoyl-L-alanyl-D-glutamyl-6-carboxy-L-lysyl-D-alanyl-D-alanine; UDP-N-acetylmuramoyl-L-alanyl-gamma-D-glutamyl-L-lysine; Undecaprenyl-diphospho-N-acetylmuramoyl-(N-acetylglucosamine)-L-alanyl-gamma-D-glutamyl-L-lysyl-D-alanyl-D-alanine; Undecaprenyl-diphospho-N-acetylmuramoyl-(N-acetylglucosamine)-L-alanyl-D-isoglutaminyl-L-lysyl-D-alanyl-D-alanine; Undecaprenyl-diphospho-N-acetylmuramoyl-(N-acetylglucosamine)-L-alanyl-D-isoglutaminyl-L-lysyl-(glycyl)5-D-alanyl-D-alanine; Crosslinked peptidoglycan; Undecaprenyl-diphospho-N-acetylmuramoyl-L-alanyl-D-glutamyl-meso-2,6-diaminopimeloyl-D-alanyl-D-alanine; Undecaprenyl-diphospho-N-acetylmuramoyl-(N-acetylglucosamine)-L-alanyl-D-glutamyl-meso-2,6-diaminopimeloyl-D-alanyl-D-alanine; Undecaprenyl-diphospho-N-acetylmuramoyl-(N-acetylglucosamine)-L-alanyl-D-isoglutaminyl-L-lysyl-(glycyl)-D-alanyl-D-alanine; Undecaprenyl-diphospho-N-acetylmuramoyl-(N-acetylglucosamine)-L-alanyl-D-isoglutaminyl-L-lysyl-(glycyl)3-D-alanyl-D-alanine; Undecaprenyl-diphospho-N-acetylmuramoyl-(N-acetylglucosamine)-L-alanyl-gamma-D-glutamyl-L-lysyl-(L-alanyl-L-alanyl)-D-alanyl-D-alanine; Undecaprenyl-diphospho-N-acetylmuramoyl-(N-acetylglucosamine)-L-alanyl-gamma-D-glutamyl-L-lysyl-(L-alanyl)-D-alanyl-D-alanine; di-trans,poly-cis-Undecaprenyl phosphate; di-trans,poly-cis-Undecaprenol; UDP-N-acetyl-alpha-D-muramoyl-L-alanyl-L-glutamate

Related pathways
D-Amino acid metabolism; Amino sugar and nucleotide sugar metabolism; Terpenoid backbone biosynthesis
